Glycerophospholipid metabolism in Acinetobacter pittii WC 136 (part 1 of 2)
Subsystem of AGORA2 Acinetobacter pittii WC 136, a genome-scale metabolic model of Acinetobacter pittii WC 136, version 2.01. It holds 182 reactions and 25 genes.

- 14-methyl-hexa-decanoyl-ACP + CoA ⇌ acyl carrier protein + fa12coa,Anteiso-C17:0 CoA Anteisoheptadecanoyl-CoA in the cytosol. 14-methyl-hexa-decanoyl-ACP[acyl-carrier-protein] transferase (EC 2.3.1.180), encoded by Acinetobacter_pittii_WC_136__.RAST.CDS.3226 or Acinetobacter_pittii_WC_136__.RAST.CDS.373.
- 2-methylbutanoyl-CoA(4-) + acyl carrier protein ⇌ 2-methylbutanoyl-ACP,2-methylbutyryl-ACP + CoA in the cytosol. 2-methylbutanoyl-CoA[acyl-carrier-protein] transferase (EC 2.3.1.180), encoded by Acinetobacter_pittii_WC_136__.RAST.CDS.3226 or Acinetobacter_pittii_WC_136__.RAST.CDS.373.
- 12-methyl-tetra-decanoyl-ACP + CoA ⇌ acyl carrier protein + fa4coa,Anteiso-C15:0 CoA Anteisopentadecanoyl-CoA in the cytosol. 12-methyl-tetra-decanoyl-ACP[acyl-carrier-protein] transferase (EC 2.3.1.180), encoded by Acinetobacter_pittii_WC_136__.RAST.CDS.373 or Acinetobacter_pittii_WC_136__.RAST.CDS.3226.
- acyl carrier protein + isobutyryl-CoA(4-) ⇌ 2-methylpropionyl-ACP,isobutyryl-ACP + CoA in the cytosol. 2-methylpropionyl-CoA[acyl-carrier-protein] transferase (EC 2.3.1.180), encoded by Acinetobacter_pittii_WC_136__.RAST.CDS.3226 or Acinetobacter_pittii_WC_136__.RAST.CDS.373.
- 14-methyl-pentadecanoyl-ACP + CoA ⇌ acyl carrier protein + fa6coa,Iso-C16:0 CoA Isohexadecanoyl-CoA in the cytosol. 14-methyl-pentadecanoyl-ACP[acyl-carrier-protein] transferase (EC 2.3.1.180), encoded by Acinetobacter_pittii_WC_136__.RAST.CDS.3226 or Acinetobacter_pittii_WC_136__.RAST.CDS.373.
- 15-methyl-hexa-decanoyl-ACP + CoA ⇌ acyl carrier protein + fa11coa, Iso-C17:0 CoA Isoheptadecanoyl-CoA in the cytosol. 15-methyl-hexa-decanoyl-ACP[acyl-carrier-protein] transferase (EC 2.3.1.180), encoded by Acinetobacter_pittii_WC_136__.RAST.CDS.373 or Acinetobacter_pittii_WC_136__.RAST.CDS.3226.
- 13-methyl-tetra-decanoyl-ACP + CoA ⇌ acyl carrier protein + fa3coa,Iso-C15:0 CoA Isopentadecanoyl-CoA in the cytosol. 13-methyl-tetra-decanoyl-ACP[acyl-carrier-protein] transferase (EC 2.3.1.180), encoded by Acinetobacter_pittii_WC_136__.RAST.CDS.373 or Acinetobacter_pittii_WC_136__.RAST.CDS.3226.
- 12-methyl-tridecanoyl-ACP + CoA ⇌ acyl carrier protein + fa1coa,Iso-C14:0 CoA Isotetradecanoyl-CoA in the cytosol. 12-methyl-tridecanoyl-ACP[acyl-carrier-protein] transferase (EC 2.3.1.180), encoded by Acinetobacter_pittii_WC_136__.RAST.CDS.373 or Acinetobacter_pittii_WC_136__.RAST.CDS.3226.
- acyl carrier protein + Isovaleryl-CoA ⇌ 3-methylbutanoyl-ACP,isovaleryl-ACP + CoA in the cytosol. 3-methylbutanoyl-CoA[acyl-carrier-protein] transferase (EC 2.3.1.180), encoded by Acinetobacter_pittii_WC_136__.RAST.CDS.373 or Acinetobacter_pittii_WC_136__.RAST.CDS.3226.
- CoA + Palmitoyl-ACP (n-C16:0ACP) ⇌ acyl carrier protein + Palmitoyl-CoA (n-C16:0CoA) in the cytosol. hexadecanoyl-ACP[acyl-carrier-protein] transferase (EC 2.3.1.180), encoded by Acinetobacter_pittii_WC_136__.RAST.CDS.3226 or Acinetobacter_pittii_WC_136__.RAST.CDS.373.
- CoA + Octadecanoyl-ACP (n-C18:0ACP) ⇌ acyl carrier protein + Stearoyl-CoA (n-C18:0CoA) in the cytosol. stearyl-ACP[acyl-carrier-protein] transferase (EC 2.3.1.180), encoded by Acinetobacter_pittii_WC_136__.RAST.CDS.373 or Acinetobacter_pittii_WC_136__.RAST.CDS.3226.
- CoA + Myristoyl-ACP (n-C14:0ACP) ⇌ acyl carrier protein + Tetradecanoyl-CoA (n-C14:0CoA) in the cytosol. tetradecanoyl-ACP[acyl-carrier-protein] transferase (EC 2.3.1.180), encoded by Acinetobacter_pittii_WC_136__.RAST.CDS.373 or Acinetobacter_pittii_WC_136__.RAST.CDS.3226.
- 1-tetradecanoyl-sn-glycerol 3-phosphate + Tetradecanoyl-CoA (n-C14:0CoA) → CoA + 1,2-ditetradecanoyl-sn-glycerol 3-phosphate in the cytosol. myristoyl-1-acylglycerol-3-phosphate O-acyltransferase (EC 2.3.1.51), encoded by Acinetobacter_pittii_WC_136__.RAST.CDS.2132 or Acinetobacter_pittii_WC_136__.RAST.CDS.1424.
- CTP + H+ + 1,2-ditetradecanoyl-sn-glycerol 3-phosphate → CDP-1,2-ditetradecanoylglycerol + Diphosphate in the cytosol. CDP-diacylglycerol synthetase (n-C14:0) (EC 2.7.7.41), encoded by Acinetobacter_pittii_WC_136__.RAST.CDS.1110.
- CDP-1,2-ditetradecanoylglycerol + Glycerol 3-phosphate → CMP + H+ + Phosphatidylglycerophosphate (ditetradecanoyl, n-C14:0) in the cytosol. Phosphatidylglycerol synthase (n-C14:0) (EC 2.7.8.5), encoded by Acinetobacter_pittii_WC_136__.RAST.CDS.760.
- H2O + Phosphatidylglycerophosphate (ditetradecanoyl, n-C14:0) → Phosphatidylglycerol (ditetradecanoyl, n-C14:0) + phosphate in the cytosol. phosphatidylglycerol phosphate phosphatase (n-C14:0) (EC 3.1.3.27), encoded by Acinetobacter_pittii_WC_136__.RAST.CDS.2758.
- 2 Phosphatidylglycerol (ditetradecanoyl, n-C14:0) ⇌ cardiolipin (tetratetradecanoyl, n-C14:0) + Glycerol in the cytosol. myristoyl-cardiolipin synthase (EC 2.7.8.-), encoded by Acinetobacter_pittii_WC_136__.RAST.CDS.120 or Acinetobacter_pittii_WC_136__.RAST.CDS.2133.
- 2 Phosphatidylglycerol (dihexadecanoyl, n-C16:0) ⇌ cardiolipin (tetrahexadecanoyl, n-C16:0) + Glycerol in the cytosol. palmitoyl-cardiolipin synthase (EC 2.7.8.-), encoded by Acinetobacter_pittii_WC_136__.RAST.CDS.120 or Acinetobacter_pittii_WC_136__.RAST.CDS.2133.
- 2 Phosphatidylglycerol (dioctadecanoyl, n-C18:0) ⇌ cardiolipin (tetraoctadecanoyl, n-C18:0) + Glycerol in the cytosol. stearoyl-cardiolipin synthase (EC 2.7.8.-), encoded by Acinetobacter_pittii_WC_136__.RAST.CDS.120 or Acinetobacter_pittii_WC_136__.RAST.CDS.2133.
- 2 Phosphatidylglycerol (12-methyl-tetradecanoyl, anteiso-C15) ⇌ cardiolipin (12-methyl-tetradecanoyl, anteiso-C15) + Glycerol in the cytosol. anteisopentadecanoyl-cardiolipin synthase (EC 2.7.8.-), encoded by Acinetobacter_pittii_WC_136__.RAST.CDS.2133 or Acinetobacter_pittii_WC_136__.RAST.CDS.120.
- 2 Phosphatidylglycerol (14-methyl-hexadecanoyl, anteiso-C17) ⇌ cardiolipin (14-methyl-hexadecanoyl, anteiso-C17) + Glycerol in the cytosol. anteisoheptadecanoyl-cardiolipin synthase (EC 2.7.8.-), encoded by Acinetobacter_pittii_WC_136__.RAST.CDS.2133 or Acinetobacter_pittii_WC_136__.RAST.CDS.120.
- 2 Phosphatidylglycerol (12-methyltridecanoyl, iso-C14) ⇌ cardiolipin (12-methyl-tridecanoyl, iso-C14) + Glycerol in the cytosol. isotetradecanoyl-cardiolipin synthase (EC 2.7.8.-), encoded by Acinetobacter_pittii_WC_136__.RAST.CDS.2133 or Acinetobacter_pittii_WC_136__.RAST.CDS.120.
- 2 Phosphatidylglycerol (13-methyltetradecanoyl, iso-C15) ⇌ cardiolipin (13-methyl-tetradecanoyl, iso-C15) + Glycerol in the cytosol. isopentadecanoyl-cardiolipin synthase (EC 2.7.8.-), encoded by Acinetobacter_pittii_WC_136__.RAST.CDS.120 or Acinetobacter_pittii_WC_136__.RAST.CDS.2133.
- 2 Phosphatidylglycerol (14-methylpentadecanoyl, iso-C16) ⇌ cardiolipin (14-methyl-pentadecanoyl, iso-C16) + Glycerol in the cytosol. isohexadecanoyl-cardiolipin synthase (EC 2.7.8.-), encoded by Acinetobacter_pittii_WC_136__.RAST.CDS.120 or Acinetobacter_pittii_WC_136__.RAST.CDS.2133.
- 2 Phosphatidylglycerol (15-methyl-hexadecanoyl, iso-C17) ⇌ cardiolipin (15-methyl-hexadecanoyl, iso-C17) + Glycerol in the cytosol. isoheptadecanoyl-cardiolipin synthase (EC 2.7.8.-), encoded by Acinetobacter_pittii_WC_136__.RAST.CDS.120 or Acinetobacter_pittii_WC_136__.RAST.CDS.2133.
- ATP + Glycerol → ADP + Glycerol 3-phosphate + H+ in the cytosol. Glycerol Kinase (EC 2.7.1.30), encoded by Acinetobacter_pittii_WC_136__.RAST.CDS.1047.
- Dodecanoyl-ACP (n-C12:0ACP) + Glycerol 3-phosphate → 1-acyl-sn-glycerol 3-phosphate(2-) + acyl carrier protein in the cytosol. glycerol-3-phosphate acyltransferase (C12:0) (EC 2.3.1.15), encoded by Acinetobacter_pittii_WC_136__.RAST.CDS.1562.
- 1-acyl-sn-glycerol 3-phosphate(2-) + Dodecanoyl-ACP (n-C12:0ACP) → acyl carrier protein + 1,2-didodecanoyl-sn-glycerol 3-phosphate in the cytosol. 1-tetradecanoyl-sn-glycerol 3-phosphate O-acyltransferase (n-C12:0) (EC 2.3.1.51), encoded by Acinetobacter_pittii_WC_136__.RAST.CDS.2132 or Acinetobacter_pittii_WC_136__.RAST.CDS.1424.
- CTP + H+ + 1,2-didodecanoyl-sn-glycerol 3-phosphate → CDP-1,2-didodecanoylglycerol + Diphosphate in the cytosol. CDP-diacylglycerol synthetase (n-C12:0) (EC 2.7.7.41), encoded by Acinetobacter_pittii_WC_136__.RAST.CDS.1110.
- CDP-1,2-didodecanoylglycerol + Glycerol 3-phosphate → CMP + H+ + Phosphatidylglycerophosphate (didodecanoyl, n-C12:0) in the cytosol. Phosphatidylglycerol synthase (n-C12:0) (EC 2.7.8.5), encoded by Acinetobacter_pittii_WC_136__.RAST.CDS.760.
- H2O + Phosphatidylglycerophosphate (didodecanoyl, n-C12:0) → Phosphatidylglycerol (didodecanoyl, n-C12:0) + phosphate in the cytosol. phosphatidylglycerol phosphate phosphatase (n-C14:0) (EC 3.1.3.27), encoded by Acinetobacter_pittii_WC_136__.RAST.CDS.2758.
- CDP-1,2-didodecanoylglycerol + L-serine → CMP + H+ + phosphatidylserine (didodecanoyl, n-C12:0) in the cytosol. Phosphatidylserine syntase (n-C12:0) (EC 2.7.8.8), encoded by Acinetobacter_pittii_WC_136__.RAST.CDS.2864.
- H+ + phosphatidylserine (didodecanoyl, n-C12:0) → CO2 + phosphatidylethanolamine (didodecanoyl, n-C12:0) in the cytosol. Phosphatidylserine decarboxylase (n-C12:0) (EC 4.1.1.65), encoded by Acinetobacter_pittii_WC_136__.RAST.CDS.2771.
- 1-acyl-sn-glycerol 3-phosphate(2-) + H2O → laurate + Glycerol 3-phosphate + H+ in the cytosol. Lysophospholipase L1 (2-acylglycerophosphotidate, n-C12:0) (EC 3.1.1.5), encoded by Acinetobacter_pittii_WC_136__.RAST.CDS.2788 or Acinetobacter_pittii_WC_136__.RAST.CDS.829 or Acinetobacter_pittii_WC_136__.RAST.CDS.2280 or Acinetobacter_pittii_WC_136__.RAST.CDS.2675.
- Glycerol 3-phosphate + Myristoyl-ACP (n-C14:0ACP) → 1-tetradecanoyl-sn-glycerol 3-phosphate + acyl carrier protein in the cytosol. glycerol-3-phosphate acyltransferase (C14:0) (EC 2.3.1.15), encoded by Acinetobacter_pittii_WC_136__.RAST.CDS.1562.
- 1-tetradecanoyl-sn-glycerol 3-phosphate + Myristoyl-ACP (n-C14:0ACP) → acyl carrier protein + 1,2-ditetradecanoyl-sn-glycerol 3-phosphate in the cytosol. 1-tetradecanoyl-sn-glycerol 3-phosphate O-acyltransferase (n-C14:0) (EC 2.3.1.51), encoded by Acinetobacter_pittii_WC_136__.RAST.CDS.2132 or Acinetobacter_pittii_WC_136__.RAST.CDS.1424.
- 1-tetradecanoyl-sn-glycerol 3-phosphate + H2O → Glycerol 3-phosphate + H+ + tetradecanoate (n-C14:0) in the cytosol. Lysophospholipase L1 (2-acylglycerophosphotidate, n-C14:0) (EC 3.1.1.5), encoded by Acinetobacter_pittii_WC_136__.RAST.CDS.2280 or Acinetobacter_pittii_WC_136__.RAST.CDS.2675 or Acinetobacter_pittii_WC_136__.RAST.CDS.829 or Acinetobacter_pittii_WC_136__.RAST.CDS.2788.
- Glycerol 3-phosphate + cis-tetradec-7-enoyl-[acyl-carrier protein] (n-C14:1) → 1-tetradec-7-enoyl-sn-glycerol 3-phosphate + acyl carrier protein in the cytosol. glycerol-3-phosphate acyltransferase (C14:1) (EC 2.3.1.15), encoded by Acinetobacter_pittii_WC_136__.RAST.CDS.1562.
- 1-tetradec-7-enoyl-sn-glycerol 3-phosphate + cis-tetradec-7-enoyl-[acyl-carrier protein] (n-C14:1) → acyl carrier protein + 1,2-ditetradec-7-enoyl-sn-glycerol 3-phosphate in the cytosol. 1-tetradec-7-enoyl-sn-glycerol 3-phosphate O-acyltransferase (n-C14:1) (EC 2.3.1.51), encoded by Acinetobacter_pittii_WC_136__.RAST.CDS.2132 or Acinetobacter_pittii_WC_136__.RAST.CDS.1424.
- CTP + H+ + 1,2-ditetradec-7-enoyl-sn-glycerol 3-phosphate → CDP-1,2-ditetradec-7-enoylglycerol + Diphosphate in the cytosol. CDP-diacylglycerol synthetase (n-C14:1) (EC 2.7.7.41), encoded by Acinetobacter_pittii_WC_136__.RAST.CDS.1110.
- CDP-1,2-ditetradec-7-enoylglycerol + Glycerol 3-phosphate → CMP + H+ + Phosphatidylglycerophosphate (ditetradec-7-enoyl, n-C14:1) in the cytosol. Phosphatidylglycerol synthase (n-C14:1) (EC 2.7.8.5), encoded by Acinetobacter_pittii_WC_136__.RAST.CDS.760.
- H2O + Phosphatidylglycerophosphate (ditetradec-7-enoyl, n-C14:1) → Phosphatidylglycerol (ditetradec-7-enoyl, n-C14:1) + phosphate in the cytosol. phosphatidylglycerol phosphate phosphatase (n-C14:1) (EC 3.1.3.27), encoded by Acinetobacter_pittii_WC_136__.RAST.CDS.2758.
- CDP-1,2-ditetradec-7-enoylglycerol + L-serine → CMP + H+ + phosphatidylserine (ditetradec-7-enoyl, n-C14:1) in the cytosol. Phosphatidylserine syntase (n-C14:1) (EC 2.7.8.8), encoded by Acinetobacter_pittii_WC_136__.RAST.CDS.2864.
- H+ + phosphatidylserine (ditetradec-7-enoyl, n-C14:1) → CO2 + phosphatidylethanolamine (ditetradec-7-enoyl, n-C14:1) in the cytosol. Phosphatidylserine decarboxylase (n-C14:1) (EC 4.1.1.65), encoded by Acinetobacter_pittii_WC_136__.RAST.CDS.2771.
- 1-tetradec-7-enoyl-sn-glycerol 3-phosphate + H2O → Glycerol 3-phosphate + H+ + tetradecenoate (n-C14:1) in the cytosol. Lysophospholipase L1 (2-acylglycerophosphotidate, n-C14:1) (EC 3.1.1.5), encoded by Acinetobacter_pittii_WC_136__.RAST.CDS.2788 or Acinetobacter_pittii_WC_136__.RAST.CDS.2675 or Acinetobacter_pittii_WC_136__.RAST.CDS.2280 or Acinetobacter_pittii_WC_136__.RAST.CDS.829.
- Glycerol 3-phosphate + Palmitoyl-ACP (n-C16:0ACP) → 1-hexadecanoyl-sn-glycerol 3-phosphate + acyl carrier protein in the cytosol. glycerol-3-phosphate acyltransferase (C16:0) (EC 2.3.1.15), encoded by Acinetobacter_pittii_WC_136__.RAST.CDS.1562.
- 1-hexadecanoyl-sn-glycerol 3-phosphate + Palmitoyl-CoA (n-C16:0CoA) → CoA + 1,2-dihexadecanoyl-sn-glycerol 3-phosphate in the cytosol. palmitoyl-1-acylglycerol-3-phosphate O-acyltransferase (EC 2.3.1.51), encoded by Acinetobacter_pittii_WC_136__.RAST.CDS.1424 or Acinetobacter_pittii_WC_136__.RAST.CDS.2132.
- CTP + H+ + 1,2-dihexadecanoyl-sn-glycerol 3-phosphate → CDP-1,2-dihexadecanoylglycerol + Diphosphate in the cytosol. CDP-diacylglycerol synthetase (n-C16:0) (EC 2.7.7.41), encoded by Acinetobacter_pittii_WC_136__.RAST.CDS.1110.
- CDP-1,2-dihexadecanoylglycerol + Glycerol 3-phosphate → CMP + H+ + Phosphatidylglycerophosphate (dihexadecanoyl, n-C16:0) in the cytosol. Phosphatidylglycerol synthase (n-C16:0) (EC 2.7.8.5), encoded by Acinetobacter_pittii_WC_136__.RAST.CDS.760.
- H2O + Phosphatidylglycerophosphate (dihexadecanoyl, n-C16:0) → Phosphatidylglycerol (dihexadecanoyl, n-C16:0) + phosphate in the cytosol. phosphatidylglycerol phosphate phosphatase (n-C16:0) (EC 3.1.3.27), encoded by Acinetobacter_pittii_WC_136__.RAST.CDS.2758.
- CDP-1,2-dihexadecanoylglycerol + L-serine → CMP + H+ + phosphatidylserine (dihexadecanoyl, n-C16:0) in the cytosol. Phosphatidylserine syntase (n-C16:0) (EC 2.7.8.8), encoded by Acinetobacter_pittii_WC_136__.RAST.CDS.2864.
- H+ + phosphatidylserine (dihexadecanoyl, n-C16:0) → CO2 + phosphatidylethanolamine (dihexadecanoyl, n-C16:0) in the cytosol. Phosphatidylserine decarboxylase (n-C16:0) (EC 4.1.1.65), encoded by Acinetobacter_pittii_WC_136__.RAST.CDS.2771.
- 1-hexadecanoyl-sn-glycerol 3-phosphate + Palmitoyl-ACP (n-C16:0ACP) → acyl carrier protein + 1,2-dihexadecanoyl-sn-glycerol 3-phosphate in the cytosol. 1-hexadecanoyl-sn-glycerol 3-phosphate O-acyltransferase (n-C16:0) (EC 2.3.1.51), encoded by Acinetobacter_pittii_WC_136__.RAST.CDS.1424 or Acinetobacter_pittii_WC_136__.RAST.CDS.2132.
- 1-hexadecanoyl-sn-glycerol 3-phosphate + H2O → Glycerol 3-phosphate + H+ + Hexadecanoate (n-C16:0) in the cytosol. Lysophospholipase L1 (2-acylglycerophosphotidate, n-C16:0) (EC 3.1.1.5), encoded by Acinetobacter_pittii_WC_136__.RAST.CDS.829 or Acinetobacter_pittii_WC_136__.RAST.CDS.2675 or Acinetobacter_pittii_WC_136__.RAST.CDS.2280 or Acinetobacter_pittii_WC_136__.RAST.CDS.2788.
- Glycerol 3-phosphate + cis-hexadec-9-enoyl-[acyl-carrier protein] (n-C16:1) → 1-hexadec-9-enoyl-sn-glycerol 3-phosphate + acyl carrier protein in the cytosol. glycerol-3-phosphate acyltransferase (C16:1) (EC 2.3.1.15), encoded by Acinetobacter_pittii_WC_136__.RAST.CDS.1562.
- 1-hexadec-9-enoyl-sn-glycerol 3-phosphate + cis-hexadec-9-enoyl-[acyl-carrier protein] (n-C16:1) → acyl carrier protein + 1,2-dihexadec-9-enoyl-sn-glycerol 3-phosphate in the cytosol. 1-hexadec-7-enoyl-sn-glycerol 3-phosphate O-acyltransferase (n-C16:1) (EC 2.3.1.51), encoded by Acinetobacter_pittii_WC_136__.RAST.CDS.2132 or Acinetobacter_pittii_WC_136__.RAST.CDS.1424.
- CTP + H+ + 1,2-dihexadec-9-enoyl-sn-glycerol 3-phosphate → CDP-1,2-dihexadec-9-enoylglycerol + Diphosphate in the cytosol. CDP-diacylglycerol synthetase (n-C16:1) (EC 2.7.7.41), encoded by Acinetobacter_pittii_WC_136__.RAST.CDS.1110.
- CDP-1,2-dihexadec-9-enoylglycerol + Glycerol 3-phosphate → CMP + H+ + Phosphatidylglycerophosphate (dihexadec-9-enoyl, n-C16:1) in the cytosol. Phosphatidylglycerol synthase (n-C16:1) (EC 2.7.8.5), encoded by Acinetobacter_pittii_WC_136__.RAST.CDS.760.
- H2O + Phosphatidylglycerophosphate (dihexadec-9-enoyl, n-C16:1) → Phosphatidylglycerol (dihexadec-9-enoyl, n-C16:1) + phosphate in the cytosol. phosphatidylglycerol phosphate phosphatase (n-C16:1) (EC 3.1.3.27), encoded by Acinetobacter_pittii_WC_136__.RAST.CDS.2758.
- CDP-1,2-dihexadec-9-enoylglycerol + L-serine → CMP + H+ + phosphatidylserine (dihexadec-9-enoyl, n-C16:1) in the cytosol. Phosphatidylserine syntase (n-C16:1) (EC 2.7.8.8), encoded by Acinetobacter_pittii_WC_136__.RAST.CDS.2864.
- H+ + phosphatidylserine (dihexadec-9-enoyl, n-C16:1) → CO2 + phosphatidylethanolamine (dihexadec-9enoyl, n-C16:1) in the cytosol. Phosphatidylserine decarboxylase (n-C16:1) (EC 4.1.1.65), encoded by Acinetobacter_pittii_WC_136__.RAST.CDS.2771.
- 1-hexadec-9-enoyl-sn-glycerol 3-phosphate + H2O → Glycerol 3-phosphate + H+ + Hexadecenoate (n-C16:1) in the cytosol. Lysophospholipase L1 (2-acylglycerophosphotidate, n-C16:1) (EC 3.1.1.5), encoded by Acinetobacter_pittii_WC_136__.RAST.CDS.829 or Acinetobacter_pittii_WC_136__.RAST.CDS.2280 or Acinetobacter_pittii_WC_136__.RAST.CDS.2675 or Acinetobacter_pittii_WC_136__.RAST.CDS.2788.
- Glycerol 3-phosphate + Octadecanoyl-ACP (n-C18:0ACP) → 1-octadecanoyl-sn-glycerol 3-phosphate + acyl carrier protein in the cytosol. glycerol-3-phosphate acyltransferase (C18:0) (EC 2.3.1.15), encoded by Acinetobacter_pittii_WC_136__.RAST.CDS.1562.
- 1-octadecanoyl-sn-glycerol 3-phosphate + Stearoyl-CoA (n-C18:0CoA) → CoA + 1,2-dioctadecanoyl-sn-glycerol 3-phosphate in the cytosol. stearoyl-1-acylglycerol-3-phosphate O-acyltransferase (EC 2.3.1.51), encoded by Acinetobacter_pittii_WC_136__.RAST.CDS.1424 or Acinetobacter_pittii_WC_136__.RAST.CDS.2132.
- CTP + H+ + 1,2-dioctadecanoyl-sn-glycerol 3-phosphate → CDP-1,2-dioctadecanoylglycerol + Diphosphate in the cytosol. CDP-diacylglycerol synthetase (n-C18:0) (EC 2.7.7.41), encoded by Acinetobacter_pittii_WC_136__.RAST.CDS.1110.
- CDP-1,2-dioctadecanoylglycerol + Glycerol 3-phosphate → CMP + H+ + Phosphatidylglycerophosphate (dioctadecanoyl, n-C18:0) in the cytosol. Phosphatidylglycerol synthase (n-C18:0) (EC 2.7.8.5), encoded by Acinetobacter_pittii_WC_136__.RAST.CDS.760.
- H2O + Phosphatidylglycerophosphate (dioctadecanoyl, n-C18:0) → Phosphatidylglycerol (dioctadecanoyl, n-C18:0) + phosphate in the cytosol. phosphatidylglycerol phosphate phosphatase (n-C18:0) (EC 3.1.3.27), encoded by Acinetobacter_pittii_WC_136__.RAST.CDS.2758.
- CDP-1,2-dioctadecanoylglycerol + L-serine → CMP + H+ + phosphatidylserine (dioctadecanoyl, n-C18:0) in the cytosol. Phosphatidylserine syntase (n-C18:0) (EC 2.7.8.8), encoded by Acinetobacter_pittii_WC_136__.RAST.CDS.2864.
- H+ + phosphatidylserine (dioctadecanoyl, n-C18:0) → CO2 + phosphatidylethanolamine (dioctadecanoyl, n-C18:0) in the cytosol. Phosphatidylserine decarboxylase (n-C18:0) (EC 4.1.1.65), encoded by Acinetobacter_pittii_WC_136__.RAST.CDS.2771.
- 1-octadecanoyl-sn-glycerol 3-phosphate + Octadecanoyl-ACP (n-C18:0ACP) → acyl carrier protein + 1,2-dioctadecanoyl-sn-glycerol 3-phosphate in the cytosol. 1-octadecanoyl-sn-glycerol 3-phosphate O-acyltransferase (n-C18:0) (EC 2.3.1.51), encoded by Acinetobacter_pittii_WC_136__.RAST.CDS.2132 or Acinetobacter_pittii_WC_136__.RAST.CDS.1424.
- 1-octadecanoyl-sn-glycerol 3-phosphate + H2O → Glycerol 3-phosphate + H+ + octadecanoate (n-C18:0) in the cytosol. Lysophospholipase L1 (2-acylglycerophosphotidate, n-C18:0) (EC 3.1.1.5), encoded by Acinetobacter_pittii_WC_136__.RAST.CDS.2788 or Acinetobacter_pittii_WC_136__.RAST.CDS.2280 or Acinetobacter_pittii_WC_136__.RAST.CDS.2675 or Acinetobacter_pittii_WC_136__.RAST.CDS.829.
- Glycerol 3-phosphate + cis-octadec-11-enoyl-[acyl-carrier protein] (n-C18:1) → 1-octadec-11-enoyl-sn-glycerol 3-phosphate + acyl carrier protein in the cytosol. glycerol-3-phosphate acyltransferase (C18:1) (EC 2.3.1.15), encoded by Acinetobacter_pittii_WC_136__.RAST.CDS.1562.
- 1-octadec-11-enoyl-sn-glycerol 3-phosphate + cis-octadec-11-enoyl-[acyl-carrier protein] (n-C18:1) → acyl carrier protein + 1,2-dioctadec-11-enoyl-sn-glycerol 3-phosphate in the cytosol. 1-octadec-7-enoyl-sn-glycerol 3-phosphate O-acyltransferase (n-C18:1) (EC 2.3.1.51), encoded by Acinetobacter_pittii_WC_136__.RAST.CDS.1424 or Acinetobacter_pittii_WC_136__.RAST.CDS.2132.
- CTP + H+ + 1,2-dioctadec-11-enoyl-sn-glycerol 3-phosphate → CDP-1,2-dioctadec-11-enoylglycerol + Diphosphate in the cytosol. CDP-diacylglycerol synthetase (n-C18:1) (EC 2.7.7.41), encoded by Acinetobacter_pittii_WC_136__.RAST.CDS.1110.
- CDP-1,2-dioctadec-11-enoylglycerol + Glycerol 3-phosphate → CMP + H+ + Phosphatidylglycerophosphate (dioctadec-11-enoyl, n-C18:1) in the cytosol. Phosphatidylglycerol synthase (n-C18:1) (EC 2.7.8.5), encoded by Acinetobacter_pittii_WC_136__.RAST.CDS.760.
- H2O + Phosphatidylglycerophosphate (dioctadec-11-enoyl, n-C18:1) → Phosphatidylglycerol (dioctadec-11-enoyl, n-C18:1) + phosphate in the cytosol. phosphatidylglycerol phosphate phosphatase (n-C18:1) (EC 3.1.3.27), encoded by Acinetobacter_pittii_WC_136__.RAST.CDS.2758.
- CDP-1,2-dioctadec-11-enoylglycerol + L-serine → CMP + H+ + phosphatidylserine (dioctadec-11-enoyl, n-C18:1) in the cytosol. Phosphatidylserine syntase (n-C18:1) (EC 2.7.8.8), encoded by Acinetobacter_pittii_WC_136__.RAST.CDS.2864.
- H+ + phosphatidylserine (dioctadec-11-enoyl, n-C18:1) → CO2 + phosphatidylethanolamine (dioctadec-11-enoyl, n-C18:1) in the cytosol. Phosphatidylserine decarboxylase (n-C18:1) (EC 4.1.1.65), encoded by Acinetobacter_pittii_WC_136__.RAST.CDS.2771.
- 1-octadec-11-enoyl-sn-glycerol 3-phosphate + H2O → Glycerol 3-phosphate + H+ + octadecenoate (n-C18:1) in the cytosol. Lysophospholipase L1 (2-acylglycerophosphotidate, n-C18:1) (EC 3.1.1.5), encoded by Acinetobacter_pittii_WC_136__.RAST.CDS.829 or Acinetobacter_pittii_WC_136__.RAST.CDS.2280 or Acinetobacter_pittii_WC_136__.RAST.CDS.2675 or Acinetobacter_pittii_WC_136__.RAST.CDS.2788.
- fa4coa,Anteiso-C15:0 CoA Anteisopentadecanoyl-CoA + Glycerol 3-phosphate + H+ → 1-anteisopentadecanoyl-sn-glycerol 3-phosphate (12-methyl-tetradecanoyl, anteiso-C15) + CoA in the cytosol. anteisopentadecanoyl-glycerol-3-phosphate O-acyltransferase (EC 2.3.1.15), encoded by Acinetobacter_pittii_WC_136__.RAST.CDS.1562.
- 1-anteisopentadecanoyl-sn-glycerol 3-phosphate (12-methyl-tetradecanoyl, anteiso-C15) + fa4coa,Anteiso-C15:0 CoA Anteisopentadecanoyl-CoA → CoA + H+ + 1,2-dianteisopentadecanoyl-sn-glycerol 3-phosphate (12-methyl-tetradecanoyl, anteiso-C15) in the cytosol. anteisopentadecanoyl-1-acylglycerol-3-phosphate O-acyltransferase (EC 2.3.1.51), encoded by Acinetobacter_pittii_WC_136__.RAST.CDS.1424 or Acinetobacter_pittii_WC_136__.RAST.CDS.2132.
- CTP + H+ + 1,2-dianteisopentadecanoyl-sn-glycerol 3-phosphate (12-methyl-tetradecanoyl, anteiso-C15) → CDP-1,2-dianteisopentadecanoylglycerol (12-methyl-tetradecanoyl, anteiso-C15) + Diphosphate in the cytosol. anteisopentadecanoyl-phosphatidate cytidylyltransferase (EC 2.7.7.41), encoded by Acinetobacter_pittii_WC_136__.RAST.CDS.1110.
- CDP-1,2-dianteisopentadecanoylglycerol (12-methyl-tetradecanoyl, anteiso-C15) + Glycerol 3-phosphate → CMP + H+ + Phosphatidylglycerophosphate (12-methyl-tetradecanoyl, anteiso-C15) in the cytosol. anteisopentadecanoyl-CDPdiacylglycerolsn-glycerol-3-phosphate 3-phosphatidyltransferase (EC 2.7.8.5), encoded by Acinetobacter_pittii_WC_136__.RAST.CDS.760.
- H2O + Phosphatidylglycerophosphate (12-methyl-tetradecanoyl, anteiso-C15) → Phosphatidylglycerol (12-methyl-tetradecanoyl, anteiso-C15) + phosphate in the cytosol. anteisopentadecanoyl-Phosphatidylglycerophosphate phosphohydrolase (EC 3.1.3.27), encoded by Acinetobacter_pittii_WC_136__.RAST.CDS.2758.
- CDP-1,2-dianteisopentadecanoylglycerol (12-methyl-tetradecanoyl, anteiso-C15) + L-serine → CMP + H+ + Phosphatidylserine (12-methyl-tetradecanoyl, anteiso-C15) in the cytosol. anteisopentadecanoyl-CDPdiacylglycerol-serine O-phosphatidyltransferase (EC 2.7.8.8), encoded by Acinetobacter_pittii_WC_136__.RAST.CDS.2864.
- H+ + Phosphatidylserine (12-methyl-tetradecanoyl, anteiso-C15) → CO2 + Phosphatidylethanolamine (12-methyl-tetradecanoyl, anteiso-C15) in the cytosol. anteisopentadecanoyl-phosphatidylserine decarboxylase (EC 4.1.1.65), encoded by Acinetobacter_pittii_WC_136__.RAST.CDS.2771.
- fa12coa,Anteiso-C17:0 CoA Anteisoheptadecanoyl-CoA + Glycerol 3-phosphate → 1-anteisoheptadecanoyl-sn-glycerol 3-phosphate (14-methyl-hexadecanoyl, anteiso-C17) + CoA in the cytosol. anteisoheptadecanoyl-glycerol-3-phosphate O-acyltransferase (EC 2.3.1.15), encoded by Acinetobacter_pittii_WC_136__.RAST.CDS.1562.
- 1-anteisoheptadecanoyl-sn-glycerol 3-phosphate (14-methyl-hexadecanoyl, anteiso-C17) + fa12coa,Anteiso-C17:0 CoA Anteisoheptadecanoyl-CoA → CoA + 1,2-dianteisoheptadecanoyl-sn-glycerol 3-phosphate (14-methyl-hexadecanoyl, anteiso-C17) in the cytosol. anteisoheptadecanoyl-1-acylglycerol-3-phosphate O-acyltransferase (EC 2.3.1.51), encoded by Acinetobacter_pittii_WC_136__.RAST.CDS.2132 or Acinetobacter_pittii_WC_136__.RAST.CDS.1424.
- CTP + H+ + 1,2-dianteisoheptadecanoyl-sn-glycerol 3-phosphate (14-methyl-hexadecanoyl, anteiso-C17) → CDP-1,2-dianteisoheptadecanoylglycerol (14-methyl-hexadecanoyl, anteiso-C17) + Diphosphate in the cytosol. anteisoheptadecanoyl-phosphatidate cytidylyltransferase (EC 2.7.7.41), encoded by Acinetobacter_pittii_WC_136__.RAST.CDS.1110.
- CDP-1,2-dianteisoheptadecanoylglycerol (14-methyl-hexadecanoyl, anteiso-C17) + Glycerol 3-phosphate → CMP + H+ + Phosphatidylglycerophosphate (14-methyl-hexadecanoyl, anteiso-C17) in the cytosol. anteisoheptadecanoyl-CDPdiacylglycerolsn-glycerol-3-phosphate 3-phosphatidyltransferase (EC 2.7.8.5), encoded by Acinetobacter_pittii_WC_136__.RAST.CDS.760.
- H2O + Phosphatidylglycerophosphate (14-methyl-hexadecanoyl, anteiso-C17) → Phosphatidylglycerol (14-methyl-hexadecanoyl, anteiso-C17) + phosphate in the cytosol. anteisoheptadecanoyl-Phosphatidylglycerophosphate phosphohydrolase (EC 3.1.3.27), encoded by Acinetobacter_pittii_WC_136__.RAST.CDS.2758.
- CDP-1,2-dianteisoheptadecanoylglycerol (14-methyl-hexadecanoyl, anteiso-C17) + L-serine → CMP + H+ + Phosphatidylserine (14-methyl-hexadecanoyl, anteiso-C17) in the cytosol. anteisoheptadecanoyl-CDPdiacylglycerol-serine O-phosphatidyltransferase (EC 2.7.8.8), encoded by Acinetobacter_pittii_WC_136__.RAST.CDS.2864.
- H+ + Phosphatidylserine (14-methyl-hexadecanoyl, anteiso-C17) → CO2 + Phosphatidylethanolamine (14-methyl-hexadecanoyl, anteiso-C17) in the cytosol. anteisoheptadecanoyl-phosphatidylserine decarboxylase (EC 4.1.1.65), encoded by Acinetobacter_pittii_WC_136__.RAST.CDS.2771.
- Glycerol 3-phosphate + H+ + fa1coa,Iso-C14:0 CoA Isotetradecanoyl-CoA → 1-isotetradecanoyl-sn-glycerol 3-phosphate (12-methyl-tridecanoyl, iso-C14) + CoA in the cytosol. isotetradecanoyl-glycerol-3-phosphate O-acyltransferase (EC 2.3.1.15), encoded by Acinetobacter_pittii_WC_136__.RAST.CDS.1562.
- 1-isotetradecanoyl-sn-glycerol 3-phosphate (12-methyl-tridecanoyl, iso-C14) + fa1coa,Iso-C14:0 CoA Isotetradecanoyl-CoA → CoA + H+ + 1,2-diisotetradecanoyl-sn-glycerol 3-phosphate (12-methyl-tridecanoyl, iso-C14) in the cytosol. isotetradecanoyl-1-acylglycerol-3-phosphate O-acyltransferase (EC 2.3.1.51), encoded by Acinetobacter_pittii_WC_136__.RAST.CDS.1424 or Acinetobacter_pittii_WC_136__.RAST.CDS.2132.
- CTP + H+ + 1,2-diisotetradecanoyl-sn-glycerol 3-phosphate (12-methyl-tridecanoyl, iso-C14) → CDP-1,2-diisotetradecanoylglycerol (12-methyl-tridecanoyl, iso-C14) + Diphosphate in the cytosol. isotetradecanoyl-phosphatidate cytidylyltransferase (EC 2.7.7.41), encoded by Acinetobacter_pittii_WC_136__.RAST.CDS.1110.
- CDP-1,2-diisotetradecanoylglycerol (12-methyl-tridecanoyl, iso-C14) + Glycerol 3-phosphate → CMP + H+ + Phosphatidylglycerophosphate (12-methyltridecanoyl, iso-C14) in the cytosol. isotetradecanoyl-CDPdiacylglycerolsn-glycerol-3-phosphate 3-phosphatidyltransferase (EC 2.7.8.5), encoded by Acinetobacter_pittii_WC_136__.RAST.CDS.760.